Tricarboxylic acid cycle in Tenuibacillus multivorans

Class: Carbohydrate metabolism. Proteins placed by automatic annotation (unreviewed entries).

Sub-pathway: (S)-malate from fumarate
Step 1 of 1: fumarate hydratase (EC 4.2.1.2). Genes: fumC (SAMN05216498_0110, A0A1H0EY01)
  (S)-malate = fumarate + H2O [RHEA:12460]

Sub-pathway: oxaloacetate from (S)-malate (quinone route)
Step 1 of 1: malate dehydrogenase (quinone) (EC 1.1.5.4). Genes: mqo (SAMN05216498_0655, A0A1G9WA97)
  (S)-malate + a quinone = a quinol + oxaloacetate [RHEA:46012]

Sub-pathway: isocitrate from oxaloacetate
Step 1 of 2: citrate synthase (unknown stereospecificity) (EC 2.3.3.16); citrate (Si)-synthase (EC 2.3.3.1). Genes: SAMN05216498_0730 (A0A1G9WFH7), SAMN05216498_1841 (A0A1G9ZTM7)
  oxaloacetate + acetyl-CoA + H2O = citrate + CoA + H(+) [RHEA:16845]
Step 2 of 2: aconitate hydratase (EC 4.2.1.3). Genes: SAMN05216498_2188 (A0A1H0B339), SAMN05216498_2545 (A0A1H0CHV0)
  citrate = D-threo-isocitrate [RHEA:10336]

Sub-pathway: succinate from succinyl-CoA (ligase route)
Step 1 of 1: succinate--CoA ligase (ADP-forming) (EC 6.2.1.5); succinate--CoA ligase (GDP-forming) (EC 6.2.1.4). Genes: sucD (SAMN05216498_1184, A0A1G9XZS5), sucC (SAMN05216498_1185, A0A1G9Y044)
  succinate + ATP + CoA = succinyl-CoA + ADP + phosphate [RHEA:17661]
  GTP + succinate + CoA = succinyl-CoA + GDP + phosphate [RHEA:22120]
